Organism: Acinetobacter defluvii. Proteins placed by automatic annotation (unreviewed entries).

Sub-pathway: N(2)-acetyl-L-ornithine from L-glutamate
Step 1 of 4: amino-acid N-acetyltransferase (EC 2.3.1.1). Genes: argA (DJ533_18260, A0A2S2FJ31)
  L-glutamate + acetyl-CoA = N-acetyl-L-glutamate + CoA + H(+) [RHEA:24292]
Step 1 of 4: amino-acid N-acetyltransferase (EC 2.3.1.1); glutamate N-acetyltransferase (EC 2.3.1.35). Genes: argJ (DJ533_05875, A0A2S2FBF9)
  L-glutamate + acetyl-CoA = N-acetyl-L-glutamate + CoA + H(+) [RHEA:24292]
  N(2)-acetyl-L-ornithine + L-glutamate = N-acetyl-L-glutamate + L-ornithine [RHEA:15349]
Step 2 of 4: acetylglutamate kinase (EC 2.7.2.8). Genes: argB (DJ533_15220, A0A2S2FFZ3)
  N-acetyl-L-glutamate + ATP = N-acetyl-L-glutamyl 5-phosphate + ADP [RHEA:14629]
Step 3 of 4: N-acetyl-gamma-glutamyl-phosphate reductase (EC 1.2.1.38). Genes: argC (DJ533_10425, A0A2S2FHQ2)
  N-acetyl-L-glutamate 5-semialdehyde + phosphate + NADP(+) = N-acetyl-L-glutamyl 5-phosphate + NADPH + H(+) [RHEA:21588]
Step 4 of 4: acetylornithine transaminase (EC 2.6.1.11). Genes: argD (DJ533_06950, A0A2S2FDE0)
  N(2)-acetyl-L-ornithine + 2-oxoglutarate = N-acetyl-L-glutamate 5-semialdehyde + L-glutamate [RHEA:18049]

Sub-pathway: carbamoyl phosphate from bicarbonate
Step 1 of 1: carbamoyl-phosphate synthase (glutamine-hydrolyzing) (EC 6.3.5.5). Genes: carA (DJ533_14200, A0A2S2FF98)
  hydrogencarbonate + L-glutamine + 2 ATP + H2O = carbamoyl phosphate + L-glutamate + 2 ADP + phosphate + 2 H(+) [RHEA:18633]
  L-glutamine + H2O = L-glutamate + NH4(+) [RHEA:15889]
Step 1 of 1: carbamoyl-phosphate synthase (glutamine-hydrolyzing) (EC 6.3.5.5); carbamoyl-phosphate synthase (ammonia) (EC 6.3.4.16). Genes: carB (DJ533_14205, A0A2S2FFF2)
  hydrogencarbonate + L-glutamine + 2 ATP + H2O = carbamoyl phosphate + L-glutamate + 2 ADP + phosphate + 2 H(+) [RHEA:18633]
  hydrogencarbonate + NH4(+) + 2 ATP = carbamoyl phosphate + 2 ADP + phosphate + 2 H(+) [RHEA:18029]

Sub-pathway: L-arginine from L-ornithine and carbamoyl phosphate
Step 2 of 3: argininosuccinate synthase (EC 6.3.4.5). Genes: argG (DJ533_07155, A0A2S2FBT7)
  L-citrulline + L-aspartate + ATP = 2-(N(omega)-L-arginino)succinate + AMP + diphosphate + H(+) [RHEA:10932]
Step 3 of 3: argininosuccinate lyase (EC 4.3.2.1). Genes: argH (DJ533_04290, A0A2S2FHJ0)
  2-(N(omega)-L-arginino)succinate = fumarate + L-arginine [RHEA:24020]

Pathway: L-arginine biosynthesis (amino-acid biosynthesis) in Acinetobacter defluvii.
